Organism: Venustampulla echinocandica. Proteins placed by automatic annotation (unreviewed entries).

Other members. Genes: BP5553_07032 (A0A370TIB4), BP5553_01331 (A0A370U0Q4)

Pathway: selenocysteinyl-tRNA(Sec) biosynthesis (aminoacyl-trna biosynthesis) in Venustampulla echinocandica.
